Pathway: Protein export - Breoghania sp. L-A4
KEGG pathway brn03060
Organism: Breoghania sp. L-A4 (Prokaryotes > Bacteria > Alphaproteobacteria > Breoghania)
Projected from a reference pathway through KEGG orthologs, so not all of it need apply to this organism.
Class: Genetic Information Processing > Folding, sorting and degradation

The protein export is the active transport of proteins from the cytoplasm to the exterior of the cell, or to the periplasmic compartment in Gram-negative bacteria. The sec dependent pathway is the general protein export system that transports newly synthesized proteins into or across the cell membrane. The translocation channel is formed from a conserved trimeric membrane protein complex, called the Sec61/SecY complex. The twin-arginine translocation (Tat) pathway is another protein transport system that transports folded proteins in bacteria, archaea, and chloroplasts. Many Tat systems comprise three functionally different membrane proteins, TatA, TatB, and TatC, but TatA and TatE seem to have overlapping functions, with TatA having by far the more important role.

## Genes
- secE (D1F64_14835): preprotein translocase subunit SecE [K03073]
- secG (D1F64_10630): preprotein translocase subunit SecG [K03075]
- secD (D1F64_11330): protein translocase subunit SecD [K03072]
- secF (D1F64_11335): protein translocase subunit SecF [K03074]
- yajC (D1F64_11325): preprotein translocase subunit YajC [K03210]
- yidC (D1F64_03130): membrane protein insertase YidC [K03217]
- secB (D1F64_00590): protein-export chaperone SecB [K03071]
- D1F64_00310: signal recognition particle protein [K03106; EC 3.6.5.4]
- ffs (D1F64_01785): signal recognition particle sRNA small type [K01983]
- ftsY (D1F64_22585): signal recognition particle-docking protein FtsY [K03110]
- D1F64_11280: twin-arginine translocase TatA/TatE family subunit [K03116]
- tatB (D1F64_11285): twin-arginine translocase subunit TatB [K03117]
- tatC (D1F64_11290): twin-arginine translocase subunit TatC [K03118]
- lepB (D1F64_09440): signal peptidase I [K03100; EC 3.4.21.89]
- D1F64_04505: signal peptidase II [K03101; EC 3.4.23.36]
